AGORA2 Vibrio rotiferianus DAT722: genome-scale metabolic model of Vibrio rotiferianus DAT722 (version 2.01)
AGORA2 reconstructs the metabolism of human-associated microbes: drafts from KBase/ModelSEED refined with the DEMETER pipeline (Heinken et al. 2023, PMID 36658342).

The model has 1572 reactions, 1337 metabolites and 779 genes. Metabolites by compartment: cytosol 1037, extracellular space 150, periplasm 150.

Subsystems (reactions, genes):
- Transport, periplasmatic: 306, 0
- Glycerophospholipid metabolism: 181, 28
- Exchange/demand reaction: 159, 104
- Fatty acid synthesis: 110, 15
- Nucleotide interconversion: 63, 53
- Valine, leucine, and isoleucine metabolism: 39, 30
- Cell wall biosynthesis: 35, 20
- Glycolysis/gluconeogenesis: 34, 37
- Lipopolysaccharide biosynthesis: 30, 19
- Glycine, serine, alanine, and threonine metabolism: 25, 33
- Ubiquinone and other terpenoid-quinone biosynthesis: 24, 15
- Methionine and cysteine metabolism: 24, 22
- Pentose phosphate pathway: 24, 18
- Arginine and proline metabolism: 23, 30
- Pyrimidine synthesis: 23, 20
- Folate metabolism: 22, 20
- Reactions with no subsystem: 22, 23
- Citric acid cycle: 21, 20
- Pyruvate metabolism: 21, 34
- Starch and sucrose metabolism: 19, 9
- Peptide metabolism: 18, 6
- NAD metabolism: 16, 20
- Vitamin B12 metabolism: 15, 14
- Histidine metabolism: 15, 14
- Terpenoid backbone biosynthesis: 15, 10
- Vitamin B6 metabolism: 13, 10
- Purine synthesis: 13, 13
- Phenylalanine metabolism: 13, 15
- Vitamin B2 metabolism: 12, 16
- Pyrimidine catabolism: 12, 10
- Aminosugar metabolism: 11, 11
- CoA synthesis: 11, 10
- Purine catabolism: 10, 14
- Propanoate metabolism: 10, 18
- Tryptophan metabolism: 10, 11
- Alanine and aspartate metabolism: 10, 11
- Glyoxylate and dicarboxylate metabolism: 9, 8
- Thiamine metabolism: 9, 10
- Glutamate metabolism: 9, 11
- Heme synthesis: 9, 9
- Glutathione metabolism: 8, 12
- Pentose and glucuronate interconversions: 8, 5
- Fatty acid oxidation: 8, 8
- Lysine metabolism: 8, 7
- Butanoate metabolism: 7, 7
- Urea cycle: 6, 8
- Galactose metabolism: 6, 6
- Unassigned: 6, 6
- Tyrosine metabolism: 5, 7
- Biotin metabolism: 5, 7
- Fructose and mannose metabolism: 5, 4
- Sulfur metabolism: 5, 9
- Beta-alanine metabolism: 4, 2
- Nucleotide salvage pathway: 4, 4
- Tetrahydrobiopterin metabolism: 4, 3
- Cholesterol metabolism: 4, 3
- Plant polysaccharide degradation: 4, 1
- Bile acid metabolism: 3, 0
- Inositol phosphate metabolism: 3, 1
- ROS detoxification: 3, 6
- Benzoate degradation: 2, 2
- Nucleotide sugar metabolism: 2, 3
- Drug metabolism: 2, 0
- tRNA Charging: 2, 2
- Nitrogen metabolism: 2, 1
- Others: 2, 3
- Carbon fixation pathways in prokaryotes: 1, 2
- Aminobenzoate degradation: 1, 4
- Phosphonate and phosphinate metabolism: 1, 1
- Miscellaneous: 1, 3
- Biosynthesis of siderophore group nonribosomal peptides: 1, 3
- Squalene and cholesterol synthesis: 1, 2
- Aminophosphonate metabolism: 1, 1
- Oxidative phosphorylation: 1, 2
- Lipoate metabolism: 1, 1